Aminoacyl-tRNA biosynthesis - Uloborus diversus
KEGG pathway udv00970
Organism: Uloborus diversus (Eukaryotes > Animals > other Arthropods > Chelicerates)
Projected from a reference pathway through KEGG orthologs, so not all of it need apply to this organism.
Only part of this genome's gene assignments is listed here.
Class: Genetic Information Processing > Translation

Reactions
- L-Tyrosine => L-Tyrosyl-tRNA(Tyr). ATP + L-Tyrosine + tRNA(Tyr) <=> AMP + Diphosphate + L-Tyrosyl-tRNA(Tyr) (R02918, EC 6.1.1.1). Catalysed by tyrosyl-tRNA synthetase: TyrRS (129216185), TyrRS-m (129225758).
- L-Alanine => L-Alanyl-tRNA. ATP + L-Alanine + tRNA(Ala) <=> AMP + Diphosphate + L-Alanyl-tRNA (R03038, EC 6.1.1.7). Catalysed by alanyl-tRNA synthetase: 129219768, 129219770, AlaRS (129232482).
- L-Arginine => L-Arginyl-tRNA(Arg). ATP + L-Arginine + tRNA(Arg) <=> AMP + Diphosphate + L-Arginyl-tRNA(Arg) (R03646, EC 6.1.1.19). Catalysed by arginyl-tRNA synthetase: ArgRS (129225317), 129227475, 129228326.
- L-Asparagine => L-Asparaginyl-tRNA(Asn). ATP + L-Asparagine + tRNA(Asn) <=> AMP + Diphosphate + L-Asparaginyl-tRNA(Asn) (R03648, EC 6.1.1.22). Catalysed by asparaginyl-tRNA synthetase: 129224318, AsnRS (129225039), 129232054.
- L-Asparaginyl-tRNA(Asn) => L-Aspartyl-tRNA(Asn). L-Asparaginyl-tRNA(Asn) + L-Glutamate + Orthophosphate + ADP <=> L-Aspartyl-tRNA(Asn) + L-Glutamine + ATP + H2O (R04212, EC 6.3.5.6). Catalysed by aspartyl-tRNA(Asn)/glutamyl-tRNA(Gln) amidotransferase subunit A: GatA (129217544); aspartyl-tRNA(Asn)/glutamyl-tRNA(Gln) amidotransferase subunit B: 129218779, 129224883; aspartyl-tRNA(Asn)/glutamyl-tRNA(Gln) amidotransferase subunit C: GatC (129234408).
- L-Cysteine => L-Cysteinyl-tRNA(Cys). ATP + L-Cysteine + tRNA(Cys) <=> AMP + Diphosphate + L-Cysteinyl-tRNA(Cys) (R03650, EC 6.1.1.16). Catalysed by cysteinyl-tRNA synthetase: CysRS (129226208), CysRS-m (129234475).
- L-Glutamine => Glutaminyl-tRNA. ATP + L-Glutamine + tRNA(Gln) <=> AMP + Diphosphate + Glutaminyl-tRNA (R03652, EC 6.1.1.18). Catalysed by glutaminyl-tRNA synthetase: 129228140, 129228147.
- Glutaminyl-tRNA => L-Glutamyl-tRNA(Gln). Glutaminyl-tRNA + L-Glutamate + Orthophosphate + ADP <=> L-Glutamyl-tRNA(Gln) + L-Glutamine + ATP + H2O (R03905, EC 6.3.5.7). Catalysed by aspartyl-tRNA(Asn)/glutamyl-tRNA(Gln) amidotransferase subunit A: GatA; aspartyl-tRNA(Asn)/glutamyl-tRNA(Gln) amidotransferase subunit B: 129218779, 129224883; aspartyl-tRNA(Asn)/glutamyl-tRNA(Gln) amidotransferase subunit C: GatC.
- Glycine => Glycyl-tRNA(Gly). ATP + Glycine + tRNA(Gly) <=> AMP + Diphosphate + Glycyl-tRNA(Gly) (R03654, EC 6.1.1.14). Catalysed by glycyl-tRNA synthetase: GlyRS (129222100).
- L-Histidine => L-Histidyl-tRNA(His). ATP + L-Histidine + tRNA(His) <=> AMP + Diphosphate + L-Histidyl-tRNA(His) (R03655, EC 6.1.1.21). Catalysed by histidyl-tRNA synthetase: HisRS (129225549).
- L-Isoleucine => L-Isoleucyl-tRNA(Ile). ATP + L-Isoleucine + tRNA(Ile) <=> AMP + Diphosphate + L-Isoleucyl-tRNA(Ile) (R03656, EC 6.1.1.5). Catalysed by isoleucyl-tRNA synthetase: 129219791, IleRS-m (129221046).
- L-Leucine => L-Leucyl-tRNA. ATP + L-Leucine + tRNA(Leu) <=> AMP + Diphosphate + L-Leucyl-tRNA (R03657, EC 6.1.1.4). Catalysed by leucyl-tRNA synthetase: LeuRS (129228313), LeuRS-m (129231264).
- L-Lysine => L-Lysyl-tRNA. ATP + L-Lysine + tRNA(Lys) <=> AMP + Diphosphate + L-Lysyl-tRNA (R03658, EC 6.1.1.6). Catalysed by lysyl-tRNA synthetase, class II: LysRS (129221160).
- L-Methionine => L-Methionyl-tRNA. ATP + L-Methionine + tRNA(Met) <=> AMP + Diphosphate + L-Methionyl-tRNA (R03659, EC 6.1.1.10). Catalysed by methionyl-tRNA synthetase: MetRS (129217117), MetRS-m (129223894).
- L-Methionyl-tRNA + 10-Formyltetrahydrofolate <=> Tetrahydrofolate + N-Formylmethionyl-tRNA (R03940, EC 2.1.2.9). Catalysed by methionyl-tRNA formyltransferase: 129220594.
- L-Phenylalanine => L-Phenylalanyl-tRNA(Phe). ATP + L-Phenylalanine + tRNA(Phe) <=> AMP + Diphosphate + L-Phenylalanyl-tRNA(Phe) (R03660, EC 6.1.1.20). Catalysed by phenylalanyl-tRNA synthetase alpha chain: PheRS-m (129231288); phenylalanyl-tRNA synthetase beta chain: 129227318, 129227417.
- L-Proline => L-Prolyl-tRNA(Pro). ATP + L-Proline + tRNA(Pro) <=> AMP + Diphosphate + L-Prolyl-tRNA(Pro) (R03661, EC 6.1.1.15). Catalysed by prolyl-tRNA synthetase: ProRS-m (129216962); bifunctional glutamyl/prolyl-tRNA synthetase: GluProRS (129227762).
- L-Serine => L-Seryl-tRNA(Ser). ATP + L-Serine + tRNA(Ser) <=> AMP + Diphosphate + L-Seryl-tRNA(Ser) (R03662, EC 6.1.1.11). Catalysed by seryl-tRNA synthetase: Slimp (129216980), SerRS (129217470).
- L-Threonine => L-Threonyl-tRNA(Thr). ATP + L-Threonine + tRNA(Thr) <=> AMP + Diphosphate + L-Threonyl-tRNA(Thr) (R03663, EC 6.1.1.3). Catalysed by threonyl-tRNA synthetase: ThrRS (129220972).
- L-Tryptophan => L-Tryptophanyl-tRNA(Trp). ATP + L-Tryptophan + tRNA(Trp) <=> AMP + Diphosphate + L-Tryptophanyl-tRNA(Trp) (R03664, EC 6.1.1.2). Catalysed by tryptophanyl-tRNA synthetase: TrpRS (129219999), TrpRS-m (129224797).
- L-Valine => L-Valyl-tRNA(Val). ATP + L-Valine + tRNA(Val) <=> AMP + Diphosphate + L-Valyl-tRNA(Val) (R03665, EC 6.1.1.9). Catalysed by valyl-tRNA synthetase: ValRS (129223948), 129230101.
- L-Aspartate => L-Aspartyl-tRNA(Asp). tRNA(Asp) + L-Aspartate + ATP <=> L-Aspartyl-tRNA(Asp) + Diphosphate + AMP (R05577, EC 6.1.1.12). Catalysed by aspartyl-tRNA synthetase: AspRS-m (129234605); aspartyl-tRNA synthetase: AspRS (129227360).
- L-Glutamate => L-Glutamyl-tRNA(Glu). tRNA(Glu) + L-Glutamate + ATP <=> L-Glutamyl-tRNA(Glu) + Diphosphate + AMP (R05578, EC 6.1.1.17). Catalysed by glutamyl-tRNA synthetase: GluRS-m (129228500); bifunctional glutamyl/prolyl-tRNA synthetase: GluProRS.
- L-Serine => L-Seryl-tRNA(Sec). ATP + L-Serine + tRNA(Sec) <=> AMP + Diphosphate + L-Seryl-tRNA(Sec) (R08218, EC 6.1.1.11). Catalysed by seryl-tRNA synthetase: Slimp, SerRS.
- O-Phosphoseryl-tRNA(Sec) => L-Selenocysteinyl-tRNA(Sec). O-Phosphoseryl-tRNA(Sec) + Selenophosphoric acid + H2O <=> L-Selenocysteinyl-tRNA(Sec) + 2 Orthophosphate (R08224, EC 2.9.1.2). Catalysed by O-phospho-L-seryl-tRNASec:L-selenocysteinyl-tRNA synthase: 129223342.
